A KEGG organism pathway
Organism: Cyclobacterium marinum (Prokaryotes > Bacteria > Bacteroidota > Cyclobacterium)
Projected from a reference pathway through KEGG orthologs, so not all of it need apply to this organism.

[Reactions]
  1D-myo-Inositol 3-phosphate => myo-Inositol. 1D-myo-Inositol 3-phosphate + H2O <=> myo-Inositol + Orthophosphate (R01187, EC 3.1.3.25). Catalysed by myo-inositol-1(or 4)-monophosphatase: Cycma_1107.
  1-Phosphatidyl-D-myo-inositol => Inositol 1-phosphate. 1-Phosphatidyl-D-myo-inositol + H2O <=> Inositol 1-phosphate + 1,2-Diacyl-sn-glycerol (R03332, EC 3.1.4.3). Catalysed by phospholipase C: Cycma_4417.
  Inositol 1-phosphate => myo-Inositol. Inositol 1-phosphate + H2O <=> myo-Inositol + Orthophosphate (R01185, EC 3.1.3.25). Catalysed by myo-inositol-1(or 4)-monophosphatase: Cycma_1107.
  myo-Inositol <=> 2,4,6/3,5-Pentahydroxycyclohexanone. myo-Inositol + NAD+ <=> 2,4,6/3,5-Pentahydroxycyclohexanone + NADH + H+ (R01183, EC 1.1.1.18). Catalysed by myo-inositol 2-dehydrogenase / D-chiro-inositol 1-dehydrogenase: Cycma_3575, Cycma_4735.
  Glycerone phosphate => D-Glyceraldehyde 3-phosphate. D-Glyceraldehyde 3-phosphate <=> Glycerone phosphate (R01015, EC 5.3.1.1). Catalysed by triosephosphate isomerase (TIM): Cycma_1305.
  myo-Inositol => D-Glucuronate. myo-Inositol + Oxygen <=> D-Glucuronate + H2O (R01184, EC 1.13.99.1). Catalysed by inositol oxygenase: Cycma_3169.
  myo-Inositol 4-phosphate => myo-Inositol. myo-Inositol 4-phosphate + H2O <=> myo-Inositol + Orthophosphate (R01186, EC 3.1.3.25). Catalysed by myo-inositol-1(or 4)-monophosphatase: Cycma_1107.
  1D-chiro-Inositol <=> 1-Keto-D-chiro-inositol. 1D-chiro-Inositol + NAD+ <=> 1-Keto-D-chiro-inositol + NADH + H+ (R09951, EC 1.1.1.369). Catalysed by myo-inositol 2-dehydrogenase / D-chiro-inositol 1-dehydrogenase: Cycma_3575, Cycma_4735.
  1-Keto-D-chiro-inositol <=> 2,4,6/3,5-Pentahydroxycyclohexanone (R09952, EC 5.3.99.11). Catalysed by 2-keto-myo-inositol isomerase: Cycma_0741.

The pathway described above: Inositol phosphate metabolism - Cyclobacterium marinum
KEGG pathway cmr00562
Class: Metabolism > Carbohydrate metabolism
